# Non-homologous end-joining - Desulfitobacterium dichloroeliminans
KEGG pathway ddl03450
Organism: Desulfitobacterium dichloroeliminans (Prokaryotes > Bacteria > Clostridia > Desulfitobacterium)
The steps and any description are KEGG's general ones. This genome's genes are matched to them by orthology.
Class: Genetic Information Processing > Replication and repair

Genes:
Desdi_2685: Ku protein [K10979]
Desdi_2684: ATP-dependent DNA ligase LigD polymerase module [K01971; EC 6.5.1.1]
